Wybutosine-tRNA(Phe) biosynthesis in Plasmodium yoelii 17X

Class: tRNA modification. Proteins placed by automatic annotation (unreviewed entries).

Member: tRNA 4-demethylwyosine synthase (AdoMet-dependent) (EC 4.1.3.44). Genes: YYC_01037 (V7PS69)
  N(1)-methylguanosine(37) in tRNA(Phe) + pyruvate + S-adenosyl-L-methionine = 4-demethylwyosine(37) in tRNA(Phe) + 5'-deoxyadenosine + L-methionine + CO2 + H2O [RHEA:36347]
Member: tRNA(Phe) 7-[(3-amino-3-carboxypropyl)-4-demethylwyosine(37)-N(4)]-methyltransferase (EC 2.1.1.282). Genes: YYC_02161 (V7PPX7)
  4-demethyl-7-[(3S)-3-amino-3-carboxypropyl]wyosine(37) in tRNA(Phe) + S-adenosyl-L-methionine = 7-[(3S)-3-amino-3-carboxypropyl]wyosine(37) in tRNA(Phe) + S-adenosyl-L-homocysteine + H(+) [RHEA:36635]
